EMBL GEMs Morganella psychrotolerans GCSL P101: Arginine and proline metabolism
Organism: Morganella psychrotolerans GCSL P101
28 reactions and 26 genes.
The model file names no subsystems; reactions are grouped by the subsystem or pathway that their identifiers have in BiGG, VMH, KEGG or MetaCyc, so a group may be only a fragment of its pathway.

- N2-Acetyl-L-ornithine + H2O → Acetate + Ornithine in the cytosol. Acetylornithine deacetylase (EC 3.5.1.16), encoded by argE [WP_067369269_1].
- Carbamoyl phosphate + Ornithine ⇌ L-Citrulline + H+ + Phosphate in the cytosol. Ornithine carbamoyltransferase (EC 2.1.3.3), encoded by argF [WP_067367227_1] or ygeW [WP_067367968_1].
- H+ + Ornithine → CO2 + Putrescine in the cytosol. Ornithine Decarboxylase (EC 4.1.1.17), encoded by speF [WP_067366853_1].
- H2O + L-Prolinylglycine → Glycine + L-Proline in the cytosol. Aminopeptidase (pro-gly), encoded by pepB [WP_067361271_1] or pepN [WP_067364083_1] or pepA [WP_067366128_1] or pepD [WP_067367460_1].
- FAD + L-Proline → 1-Pyrroline-5-carboxylate + FADH2 + H+ in the cytosol. Proline dehydrogenase (EC 1.5.99.8), encoded by WP_067361658.1.
- 1-Pyrroline-5-carboxylate + 2 H2O + NAD+ → L-Glutamate + H+ + NADH in the cytosol. 1-pyrroline-5-carboxylate dehydrogenase (EC 1.5.1.12), encoded by WP_067361658.1.
- Acetyl-CoA + L-Glutamate → N-Acetyl-L-glutamate + CoA + H+ in the cytosol. N-acetylglutamate synthase (EC 2.3.1.1), encoded by argA [WP_067369342_1].
- N-Acetyl-L-glutamate + ATP → N-Acetyl-L-glutamyl 5-phosphate + ADP in the cytosol. Acetylglutamate kinase (EC 2.7.2.8), encoded by argB [WP_067369275_1].
- N-Acetyl-L-glutamate 5-semialdehyde + NADP+ + Phosphate ⇌ N-Acetyl-L-glutamyl 5-phosphate + H+ + NADPH in the cytosol. N-acetyl-g-glutamyl-phosphate reductase (EC 1.2.1.38), encoded by argC [WP_067369272_1].
- N2-Acetyl-L-ornithine + 2-Oxoglutarate ⇌ N-Acetyl-L-glutamate 5-semialdehyde + L-Glutamate in the cytosol. Acetylornithine transaminase (EC 2.6.1.11), encoded by ABD043_RS15245 [WP_067368845_1].
- N-Acetyl-L-glutamate 5-semialdehyde + H2O → Acetate + L-Glutamate 5-semialdehyde in the cytosol. N-acetylornithine deacetylase, encoded by argE [WP_067369269_1].
- L-Glutamate 5-semialdehyde → 1-Pyrroline-5-carboxylate + H+ + H2O in the cytosol. L-glutamate 5-semialdehyde dehydratase (spontaneous), spontaneous (no gene).
- 1-Pyrroline-5-carboxylate + 2 H+ + NADPH → NADP+ + L-Proline in the cytosol. Pyrroline-5-carboxylate reductase (EC 1.5.1.2), encoded by proC [WP_067363595_1].
- ATP + L-Glutamate → ADP + L-Glutamate 5-phosphate in the cytosol. Glutamate 5-kinase (EC 2.7.2.11), encoded by proB [WP_067367449_1].
- L-Glutamate 5-phosphate + H+ + NADPH → L-Glutamate 5-semialdehyde + NADP+ + Phosphate in the cytosol. Glutamate-5-semialdehyde dehydrogenase (EC 1.2.1.41), encoded by proA [WP_067367446_1].
- L-Glutamate + 2-keto-4-methylthiobutyrate → 2-Oxoglutarate + L-Methionine in the cytosol. 2-keto-4-methylthiobutyrate transamination (EC 2.6.1.5, 2.6.1.57), encoded by ABD043_RS18560 [WP_067365249_1] or ABD043_RS16245 [WP_067369556_1].
- L-Arginine + H+ → Agmatine + CO2 in the cytosol. Arginine decarboxylase (EC 4.1.1.19), encoded by speA [WP_067360406_1].
- Agmatine + H2O → Putrescine + Urea in the cytosol. Agmatinase (EC 3.5.3.11), encoded by speB [WP_067360410_1].
- L-Arginine + H+ → Agmatine + CO2 in the periplasm. Arginine decarboxylase (EC 4.1.1.19), encoded by speA [WP_067360406_1].
- 2 ATP + L-Glutamine + H2O + Bicarbonate → 2 ADP + Carbamoyl phosphate + L-Glutamate + 2 H+ + Phosphate in the cytosol. Carbamoyl-phosphate synthase (glutamine-hydrolysing) (EC 6.3.5.5), encoded by carB [WP_067369446_1] or carA [WP_067369449_1] or (carB [WP_067369446_1] and carA [WP_067369449_1]).
- 5-Methylthio-D-ribose + ATP → ADP + H+ + 5-Methylthio-5-deoxy-D-ribose 1-phosphate in the cytosol. 5-methylthioribose kinase (EC 2.7.1.100), encoded by mtnK [WP_067365060_1].
- 5-Methylthio-5-deoxy-D-ribose 1-phosphate ⇌ 5-Methylthio-5-deoxy-D-ribulose 1-phosphate in the cytosol. 5-methylthioribose-1-phosphate isomerase (EC 5.3.1.23), encoded by mtnK [WP_067365060_1] or mtnA [WP_067365063_1].
- 5-Methylthio-5-deoxy-D-ribulose 1-phosphate → H2O + 2,3-diketo-5-methylthio-1-phosphopentane in the cytosol. 5-Methylthio-5-deoxy-D-ribulose 1-phosphate dehydratase (EC 4.2.1.109), no gene assigned.
- 3 H2O + 2 NAD+ + 2,3-diketo-5-methylthio-1-phosphopentane → Formate + 4 H+ + 2 NADH + Phosphate + 2-keto-4-methylthiobutyrate in the cytosol. 2,3-diketo-5-methylthio-1-phosphopentane degradation reaction, no gene assigned.
- H2O + NAD+ + Succinic semialdehyde → 2 H+ + NADH + Succinate in the cytosol. Succinate-semialdehyde dehydrogenase (NAD) (EC 1.2.1.24), encoded by ABD043_RS14500 [WP_067367671_1].
- H2O + NADP+ + Succinic semialdehyde → 2 H+ + NADPH + Succinate in the cytosol. Succinate-semialdehyde dehydrogenase (NADP) (EC 1.2.1.79), encoded by ABD043_RS14500 [WP_067367671_1].
- Glutathionylspermidine + H2O → Reduced glutathione + Spermidine in the cytosol. Glutathionylspermidine amidase (EC 3.5.1.-, 3.5.1.78), encoded by ABD043_RS16560 [WP_067369412_1].
- ATP + Reduced glutathione + Spermidine → ADP + Glutathionylspermidine + H+ + Phosphate in the cytosol. Glutathionylspermidine synthetase (EC 6.3.1.8, 6.3.1.9), encoded by ABD043_RS16560 [WP_067369412_1].

Genes: argB, argA, argE, ABD043_RS15245, speB, argC, pepB, pepN, pepA, pepD, speA, carB, carA, proA, proB, ABD043_RS16560, mtnK, mtnA, argF, ygeW, speF, WP_067361658.1, proC, ABD043_RS14500, ABD043_RS18560, ABD043_RS16245